Organism: Mikania micrantha. Proteins placed by automatic annotation (unreviewed entries).

Sub-pathway: (R)-mevalonate from acetyl-CoA
Step 2 of 3: hydroxymethylglutaryl-CoA synthase (EC 2.3.3.10). Genes: E3N88_30504 (A0A5N6MM05), E3N88_16728 (A0A5N6NPR6)
  acetoacetyl-CoA + acetyl-CoA + H2O = (3S)-3-hydroxy-3-methylglutaryl-CoA + CoA + H(+) [RHEA:10188]
Step 3 of 3: hydroxymethylglutaryl-CoA reductase (NADPH) (EC 1.1.1.34). Genes: E3N88_38011 (A0A5N6LSR9), E3N88_29879 (A0A5N6MKP7), E3N88_21724 (A0A5N6N9W4), E3N88_04780 (A0A5N6PVV9), E3N88_05006 (A0A5N6PY67)
  (R)-mevalonate + 2 NADP(+) + CoA = (3S)-3-hydroxy-3-methylglutaryl-CoA + 2 NADPH + 2 H(+) [RHEA:15989]

Pathway: (R)-mevalonate biosynthesis (metabolic intermediate biosynthesis) in Mikania micrantha.
